A KEGG organism pathway
Organism: Paenibacillus vortex (Prokaryotes > Bacteria > Bacilli > Paenibacillus)
The steps and any description are KEGG's general ones. This genome's genes are matched to them by orthology.

Reaction sequence 1:
1. L-Aspartate => Iminoaspartate. L-Aspartate + Oxygen <=> Iminoaspartate + Hydrogen peroxide (R00481, EC 1.4.3.16). Catalysed by L-aspartate oxidase: PVOR_02436.
2. Iminoaspartate => Quinolinate. Quinolinate + 2 H2O + Orthophosphate <=> Iminoaspartate + Glycerone phosphate (R04292, EC 2.5.1.72). Catalysed by quinolinate synthase: PVOR_02431.
3. Quinolinate => Nicotinate D-ribonucleotide. Nicotinate D-ribonucleotide + Diphosphate + CO2 <=> Quinolinate + 5-Phospho-alpha-D-ribose 1-diphosphate (R03348, EC 2.4.2.19). Catalysed by nicotinate-nucleotide pyrophosphorylase (carboxylating): PVOR_02441.
4. Nicotinate D-ribonucleotide <=> Deamino-NAD+. ATP + Nicotinate D-ribonucleotide <=> Diphosphate + Deamino-NAD+ (R03005, EC 2.7.7.18). Catalysed by nicotinate-nucleotide adenylyltransferase: PVOR_10734.
5. Deamino-NAD+ => NAD+. ATP + Deamino-NAD+ + Ammonia <=> AMP + Diphosphate + NAD+ (R00189, EC 6.3.1.5). Catalysed by NAD+ synthase: PVOR_06525.

Further reactions:
- Succinate semialdehyde => Succinate. Succinate semialdehyde + NAD+ + H2O <=> Succinate + NADH + H+ (R00713, EC 1.2.1.16). Catalysed by succinate-semialdehyde dehydrogenase / glutarate-semialdehyde dehydrogenase: PVOR_23354.
- Succinate semialdehyde => Succinate. Succinate semialdehyde + NADP+ + H2O <=> Succinate + NADPH + H+ (R00714, EC 1.2.1.16, 1.2.1.79). Catalysed by succinate-semialdehyde dehydrogenase / glutarate-semialdehyde dehydrogenase: PVOR_23354.
- Nicotinate D-ribonucleotide <=> Nicotinate. Nicotinate D-ribonucleotide + Diphosphate + ADP + Orthophosphate <=> Nicotinate + 5-Phospho-alpha-D-ribose 1-diphosphate + ATP + H2O + H+ (R01724, EC 6.3.4.21). Catalysed by nicotinate phosphoribosyltransferase: PVOR_22239.
- Nicotinate D-ribonucleoside <=> Nicotinate. Nicotinate D-ribonucleoside + Orthophosphate <=> Nicotinate + alpha-D-Ribose 1-phosphate + H+ (R02295, EC 2.4.2.1). Catalysed by purine-nucleoside phosphorylase: PVOR_13214; purine-nucleoside phosphorylase: PVOR_30518.
- Nicotinamide D-ribonucleotide <=> NAD+. ATP + Nicotinamide D-ribonucleotide <=> Diphosphate + NAD+ (R00137, EC 2.7.7.18). Catalysed by nicotinate-nucleotide adenylyltransferase: PVOR_10734.
- NAD+ => NADP+. ATP + NAD+ <=> ADP + NADP+ (R00104, EC 2.7.1.23). Catalysed by NAD+ kinase: PVOR_29674.
- NAD+ => Nicotinamide. NAD+ + Histone N6-acetyl-L-lysine + H2O <=> Nicotinamide + Histone-L-lysine + O-Acetyl-ADP-ribose + H+ (R10633, EC 2.3.1.286). Catalysed by NAD-dependent protein deacetylase/lipoamidase: PVOR_10219.
- NAD+ => Nicotinamide. NAD+ + Protein N6-acetyl-L-lysine + H2O <=> Nicotinamide + Protein lysine + O-Acetyl-ADP-ribose + H+ (R10634, EC 2.3.1.286). Catalysed by NAD-dependent protein deacetylase/lipoamidase: PVOR_10219.
- Nicotinamide-beta-riboside <=> Nicotinamide. Nicotinamide-beta-riboside + Orthophosphate <=> Nicotinamide + alpha-D-Ribose 1-phosphate (R02294, EC 2.4.2.1). Catalysed by purine-nucleoside phosphorylase: PVOR_13214; purine-nucleoside phosphorylase: PVOR_30518.

This pathway is Nicotinate and nicotinamide metabolism - Paenibacillus vortex.
KEGG pathway pvo00760
Class: Metabolism > Metabolism of cofactors and vitamins

Modules complete in this genome:
- NAD biosynthesis, aspartate => quinolinate => NAD (M00115)
